External stimuli response > multi-stress > regulatory protein (TSPO)
Coffea canephora, MapMan bin assignment (PLAZA 5.0)

Identifier: 26.12.1
Parent bin: External stimuli response > multi-stress

Genes assigned to this bin (1):
- Cc01_g20660
